Glycerophospholipid metabolism in unclassified Ruminococcaceae (metagenomic species pangenome msp_1267)
Subsystem of Gut microbiome atlas model msp_1267, a genome-scale metabolic model of unclassified Ruminococcaceae (metagenomic species pangenome msp_1267). It holds 7 reactions.
The model file names no subsystems; reactions are grouped by the subsystem or pathway that their identifiers have in BiGG, VMH, KEGG or MetaCyc, so a group may be only a fragment of its pathway.

1. sn-Glycero-3-phosphocholine glycerophosphohydrolase, EC 3.1.4.2, 3.1.4.46
   H2O + Glycerophosphocholine => Glycerol-3-phosphate + Choline  (cytosol)

2. CTP:sn-glycerol-3-phosphate cytidylyltransferase, EC 2.7.7.39
   CTP + Glycerol-3-phosphate <=> PPi + CDPglycerol  (cytosol)

3. CDPdiacylglycerol:sn-glycerol-3-phosphate 3-phosphatidyltransferase, EC 2.7.8.5
   Glycerol-3-phosphate + CDP-diacylglycerol => CMP + Phosphatidylglycerophosphate  (cytosol)

4. sn-Glycero-3-phosphoethanolamine glycerophosphohydrolase, EC 3.1.4.2, 3.1.4.46
   H2O + Glycerophosphoethanolamine => Glycerol-3-phosphate + Aminoethanol  (cytosol)

5. CTP:choline-phosphate cytidylyltransferase, EC 2.7.7.15
   CTP + Phosphocholine <=> PPi + CDPcholine  (cytosol)

6. CTP:phosphatidate cytidyltransferase, EC 2.7.7.41
   CTP + 1,2-diacyl-sn-glycerol 3-phosphate <=> PPi + CDP-diacylglycerol  (cytosol)

7. rxn06081, EC 2.7.8.-
   CDP-diacylglycerol + Phosphatidylglycerol => CMP + Cardiolipin  (cytosol)